Organism: Maribacter litoralis. Proteins placed by automatic annotation (unreviewed entries).

Other members. Genes: MARI151_50438 (A0A653VC57)

Pathway: UDP-alpha-D-xylose biosynthesis (nucleotide-sugar biosynthesis) in Maribacter litoralis.
